L-tryptophan biosynthesis in Primorskyibacter sedentarius

Class: Amino-acid biosynthesis. Proteins placed by automatic annotation (unreviewed entries).

Sub-pathway: L-tryptophan from chorismate
Step 1 of 5: anthranilate synthase (EC 4.1.3.27). Genes: trpE (EDD52_103240, A0A4R3JIH4)
  chorismate + L-glutamine = anthranilate + pyruvate + L-glutamate + H(+) [RHEA:21732]
Step 2 of 5: anthranilate phosphoribosyltransferase (EC 2.4.2.18). Genes: trpD (EDD52_103243, A0A4R3JJX0)
  N-(5-phospho-beta-D-ribosyl)anthranilate + diphosphate = 5-phospho-alpha-D-ribose 1-diphosphate + anthranilate [RHEA:11768]
Step 3 of 5: phosphoribosylanthranilate isomerase (EC 5.3.1.24). Genes: trpF (EDD52_11013, A0A4R3JAZ8)
  N-(5-phospho-beta-D-ribosyl)anthranilate = 1-(2-carboxyphenylamino)-1-deoxy-D-ribulose 5-phosphate [RHEA:21540]
Step 4 of 5: indole-3-glycerol-phosphate synthase (EC 4.1.1.48). Genes: trpC (EDD52_103245, A0A4R3JIG3)
  1-(2-carboxyphenylamino)-1-deoxy-D-ribulose 5-phosphate + H(+) = (1S,2R)-1-C-(indol-3-yl)glycerol 3-phosphate + CO2 + H2O [RHEA:23476]
Step 5 of 5: tryptophan synthase (EC 4.2.1.20). Genes: trpB (EDD52_103388, A0A4R3JKV1), trpA (EDD52_103382, A0A4R3JLV7)
  (1S,2R)-1-C-(indol-3-yl)glycerol 3-phosphate + L-serine = D-glyceraldehyde 3-phosphate + L-tryptophan + H2O [RHEA:10532]
